# Protein translocation > peroxisome > importomer translocation system > receptor monoubiquitination system > membrane anchor component Pex22

Organism: Avicennia marina
Source: MapMan bin assignment (PLAZA 5.0)

Genes assigned to this bin (2):
- MSTRG.12288
- MSTRG.14154

Identifier: 23.4.1.3.3
Parent bin: Protein translocation > peroxisome > importomer translocation system > receptor monoubiquitination system
